Glyoxylate and dicarboxylate metabolism in Neisseria polysaccharea
Subsystem of 489.7 (emmamglass/ProbioticsAndWomensHealth), a genome-scale metabolic model of Neisseria polysaccharea. It holds 8 reactions and 19 genes.
The model file names no subsystems; reactions are grouped by the subsystem or pathway that their identifiers have in BiGG, VMH, KEGG or MetaCyc, so a group may be only a fragment of its pathway.
The model names genes by KEGG entries, such as nme:NMB1830. These are probably homologs, not this organism's own genes.

reaction | equation | compartment | EC | gene rule | PMID
rxn35247_c: Phosphoglycolate Phosphatase, Glyoxysomal | 2-Phosphoglycolate + H2O -> Glycolate + Phosphate | cytosol | 3.1.3.18 | nme:NMB1830 or nma:NMA1688 or dex:HWD60_14725 or mico:GDR74_02335 | -
rxn34231_c: (S)-2-Hydroxy-Acid Oxidase | O2 + Glycolate -> Glyoxalate + H2O2 | cytosol | 1.1.3.15 | hyo:NNO_0313 or tcm:HL41_07295 | -
rxn34300_c: Glycolate dehydrogenase (NAD) | NAD + Glycolate <-> NADH + Glyoxalate + H+ | cytosol | 1.1.1.26, 1.1.1.29, 1.1.99.14 | nmn:NMCC_0030 | -
rxn18964_c: 2-Keto-4-Hydroxyglutaric Aldolase | 4-Hydroxy-2-oxoglutarate <-> Pyruvate + Glyoxalate | cytosol | 4.1.3.16, 4.1.3.42 | nmq:NMBM04240196_0812 | -
rxn19763_c: Aminomethyltransferase | NAD + Glycine + Tetrahydrofolate <-> NADH + CO2 + NH3 + 5-10-Methylenetetrahydrofolate | cytosol | 1.4.4.2, 1.8.1.4, 2.1.2.10 | nmn:NMCC_0521 or nmq:NMBM04240196_1205 or nla:NLA_11770 or nmd:NMBG2136_0919 or nsi:A6J88_06460 or age:AA314_08926 or nma:NMA1934 | -
rxn31785_c: Glycolaldehyde Dehydrogenase | H2O + NAD + Glycolaldehyde -> NADH + 2 H+ + Glycolate | cytosol | 1.2.1.21 | nmp:NMBB_2252 | -
rxn33328_c: Nad+ Oxidoreductase | NAD + Formate -> NADH + CO2 | cytosol | 1.17.1.9, 1.2.1.2 | sul:SYO3AOP1_0029 or our:CEQ07_08255 | -
rxn31381_c: CAT | 2 H2O2 -> 2 H2O + O2 | cytosol | 1.11.1.21, 1.11.1.6 | nme:NMB0216 | -